Galactose metabolism in Conexibacter woesei DSM 14684
Subsystem of EMBL GEMs Conexibacter woesei DSM 14684, a genome-scale metabolic model of Conexibacter woesei DSM 14684. It holds 3 reactions and 2 genes.
The model file names no subsystems; reactions are grouped by the subsystem or pathway that their identifiers have in BiGG, VMH, KEGG or MetaCyc, so a group may be only a fragment of its pathway.

1. Galactose 1 phosphate uridylyltransferase (GALT), EC 2.7.7.64
   Alpha-D-Galactose 1-phosphate + H+ + UTP <=> Diphosphate + UDPgalactose  (cytosol)
   Genes: WP_012937336.1

2. Beta-glucuronidase (tryptophanyl) (GLCAASE3)
   H2O + Tryptophanyl-beta-D-glucuronide => D-Glucuronate + H+ + L-Tryptophan  (cytosol)
   Genes: WP_012936702.1

3. Glucuronosyltransferase (tryptophanyl) (GLCURT)
   L-Tryptophan + UDP-D-glucuronate <=> UDP + Tryptophanyl-beta-D-glucuronide  (cytosol)